A KEGG organism pathway
Organism: Roseiflexus sp. RS-1 (Prokaryotes > Bacteria > Chloroflexota > Roseiflexus)
Projected from a reference pathway through KEGG orthologs, so not all of it need apply to this organism.

## Reaction sequence 1
(1) UMP <=> UDP. ATP + UMP <=> ADP + UDP (R00158, EC 2.7.4.22). Catalysed by uridylate kinase: RoseRS_2017.
(2) UDP <=> UTP. ATP + UDP <=> ADP + UTP (R00156, EC 2.7.4.6). Catalysed by nucleoside-diphosphate kinase: RoseRS_0772.
(3) UTP => CTP. ATP + UTP + Ammonia <=> ADP + Orthophosphate + CTP (R00571, EC 6.3.4.2). Catalysed by CTP synthase: RoseRS_3115. Alternatively: ATP + UTP + L-Glutamine + H2O <=> ADP + Orthophosphate + CTP + L-Glutamate (R00573, EC 6.3.4.2). Catalysed by CTP synthase: RoseRS_3115.
(4) CTP <=> CDP. ATP + CDP <=> ADP + CTP (R00570, EC 2.7.4.6). Catalysed by nucleoside-diphosphate kinase: RoseRS_0772.

## Reaction sequence 2
(1) L-Glutamine => Carbamoyl phosphate. 2 ATP + L-Glutamine + HCO3- + H2O <=> 2 ADP + Orthophosphate + L-Glutamate + Carbamoyl phosphate (R00575, EC 6.3.5.5). Catalysed by carbamoyl-phosphate synthase large subunit: RoseRS_4057; carbamoyl-phosphate synthase small subunit: RoseRS_4055.
(2) Carbamoyl phosphate => N-Carbamoyl-L-aspartate. Carbamoyl phosphate + L-Aspartate <=> Orthophosphate + N-Carbamoyl-L-aspartate (R01397, EC 2.1.3.2). Catalysed by aspartate carbamoyltransferase catalytic subunit: RoseRS_2863.
(3) N-Carbamoyl-L-aspartate <=> (S)-Dihydroorotate. (S)-Dihydroorotate + H2O <=> N-Carbamoyl-L-aspartate (R01993, EC 3.5.2.3). Catalysed by dihydroorotase: RoseRS_2862, RoseRS_4254, RoseRS_2557.
(4) (S)-Dihydroorotate <=> Orotate. (S)-Dihydroorotate + Fumarate <=> Orotate + Succinate (R01867, EC 1.3.98.1). Catalysed by dihydroorotate dehydrogenase (fumarate): RoseRS_1785. Alternatively: (S)-Dihydroorotate + Quinone <=> Orotate + Hydroquinone (R01868, EC 1.3.5.2). Catalysed by dihydroorotate dehydrogenase: RoseRS_2860. Alternatively: (S)-Dihydroorotate + NAD+ <=> Orotate + H+ + NADH (R01869, EC 1.3.1.14). Catalysed by dihydroorotate dehydrogenase electron transfer subunit: RoseRS_2861; dihydroorotate dehydrogenase (NAD+) catalytic subunit: RoseRS_0764.
(5) Orotate + 5-Phospho-alpha-D-ribose 1-diphosphate <=> Orotidine 5'-phosphate. Orotidine 5'-phosphate + Diphosphate <=> Orotate + 5-Phospho-alpha-D-ribose 1-diphosphate (R01870, EC 2.4.2.10). Catalysed by orotate phosphoribosyltransferase: RoseRS_1721.
(6) Orotidine 5'-phosphate => UMP. Orotidine 5'-phosphate <=> UMP + CO2 (R00965, EC 4.1.1.23). Catalysed by orotidine-5'-phosphate decarboxylase: RoseRS_0190.

## Reaction sequence 3
(1) ADP => dADP. dADP + Thioredoxin disulfide + H2O <=> Thioredoxin + ADP (R02017, EC 1.17.4.1). Catalysed by ribonucleoside-diphosphate reductase beta chain: RoseRS_1973.
(2) dADP => dATP. ATP + dADP <=> ADP + dATP (R01137, EC 2.7.4.6). Catalysed by nucleoside-diphosphate kinase: RoseRS_0772.
(3) New starting compound: GDP => dGDP. dGDP + Thioredoxin disulfide + H2O <=> GDP + Thioredoxin (R02019, EC 1.17.4.1). Catalysed by ribonucleoside-diphosphate reductase beta chain: RoseRS_1973.
(4) dGDP => dGTP. ATP + dGDP <=> ADP + dGTP (R01857, EC 2.7.4.6). Catalysed by nucleoside-diphosphate kinase: RoseRS_0772.
(5) New starting compound: CDP => dCDP. dCDP + Thioredoxin disulfide + H2O <=> Thioredoxin + CDP (R02024, EC 1.17.4.1). Catalysed by ribonucleoside-diphosphate reductase beta chain: RoseRS_1973.
(6) dCDP <=> dCTP. ATP + dCDP <=> ADP + dCTP (R02326, EC 2.7.4.6). Catalysed by nucleoside-diphosphate kinase: RoseRS_0772.
(7) New starting compound: UDP => dUDP. dUDP + Thioredoxin disulfide + H2O <=> Thioredoxin + UDP (R02018, EC 1.17.4.1). Catalysed by ribonucleoside-diphosphate reductase beta chain: RoseRS_1973.
(8) dUDP <=> dUTP. ATP + dUDP <=> ADP + dUTP (R02331, EC 2.7.4.6). Catalysed by nucleoside-diphosphate kinase: RoseRS_0772.

## Further reactions
  dTMP => dTDP. ATP + dTMP <=> ADP + dTDP (R02094, EC 2.7.4.9). Catalysed by dTMP kinase: RoseRS_3232.
  dTDP <=> dTTP. ATP + dTDP <=> ADP + dTTP (R02093, EC 2.7.4.6). Catalysed by nucleoside-diphosphate kinase: RoseRS_0772.
  Uracil => UMP. UMP + Diphosphate <=> Uracil + 5-Phospho-alpha-D-ribose 1-diphosphate (R00966, EC 2.4.2.9). Catalysed by uracil phosphoribosyltransferase: RoseRS_0581; pyrimidine operon attenuation protein / uracil phosphoribosyltransferase: RoseRS_2864.
  UMP => Uridine. UMP + H2O <=> Uridine + Orthophosphate (R00963, EC 3.1.3.5). Catalysed by 5'-nucleotidase / UDP-sugar diphosphatase: RoseRS_0843.
  Uracil <=> Pseudouridine 5'-phosphate. Uracil + D-Ribose 5-phosphate <=> Pseudouridine 5'-phosphate + H2O (R01055, EC 4.2.1.70). Catalysed by pseudouridylate synthase: RoseRS_1375.
  Uridine <=> Uracil. Uridine + Orthophosphate <=> Uracil + alpha-D-Ribose 1-phosphate (R01876, EC 2.4.2.3). Catalysed by uridine phosphorylase: RoseRS_2457.
  dUMP => dUDP. ATP + dUMP <=> ADP + dUDP (R02098, EC 2.7.4.9). Catalysed by dTMP kinase: RoseRS_3232.
  dUMP => Deoxyuridine. dUMP + H2O <=> Deoxyuridine + Orthophosphate (R02102, EC 3.1.3.5). Catalysed by 5'-nucleotidase / UDP-sugar diphosphatase: RoseRS_0843.
  Deoxyuridine => dUMP. ATP + Deoxyuridine <=> ADP + dUMP (R02099, EC 2.7.1.21). Catalysed by thymidine kinase: RoseRS_3804.
  Deoxyuridine <=> Uracil. Deoxyuridine + Orthophosphate <=> Uracil + 2-Deoxy-D-ribose 1-phosphate (R02484, EC 2.4.2.3). Catalysed by uridine phosphorylase: RoseRS_2457.
  dTMP => Thymidine. dTMP + H2O <=> Thymidine + Orthophosphate (R01569, EC 3.1.3.5). Catalysed by 5'-nucleotidase / UDP-sugar diphosphatase: RoseRS_0843.
  Thymidine => dTMP. ATP + Thymidine <=> ADP + dTMP (R01567, EC 2.7.1.21). Catalysed by thymidine kinase: RoseRS_3804.
  dTTP => dTMP. dTTP + H2O <=> dTMP + Diphosphate (R11323, EC 3.6.1.-). Catalysed by nucleoside triphosphate pyrophosphatase: RoseRS_1634.
  UTP => UMP. UTP + H2O <=> UMP + Diphosphate (R00662, EC 3.6.1.-). Catalysed by nucleoside triphosphate pyrophosphatase: RoseRS_1634.
  CTP => CMP. CTP + H2O <=> CMP + Diphosphate (R00515, EC 3.6.1.-). Catalysed by nucleoside triphosphate pyrophosphatase: RoseRS_1634.
  CMP => Cytidine. CMP + H2O <=> Cytidine + Orthophosphate (R00511, EC 3.1.3.5). Catalysed by 5'-nucleotidase / UDP-sugar diphosphatase: RoseRS_0843.
  CMP <=> CDP. ATP + CMP <=> ADP + CDP (R00512, EC 2.7.4.25). Catalysed by CMP/dCMP kinase: RoseRS_0324.
  dCMP => Deoxycytidine. dCMP + H2O <=> Deoxycytidine + Orthophosphate (R01664, EC 3.1.3.5). Catalysed by 5'-nucleotidase / UDP-sugar diphosphatase: RoseRS_0843.
  Deoxycytidine => dCMP. ATP + Deoxycytidine <=> ADP + dCMP (R01666, EC 2.7.1.74). Catalysed by deoxyadenosine/deoxycytidine kinase: RoseRS_0778.
  dCMP <=> dCDP. ATP + dCMP <=> ADP + dCDP (R01665, EC 2.7.4.25). Catalysed by CMP/dCMP kinase: RoseRS_0324.
  2'-Deoxy-5-hydroxymethylcytidine-5'-diphosphate => 2'-Deoxy-5-hydroxymethylcytidine-5'-triphosphate. 2'-Deoxy-5-hydroxymethylcytidine-5'-diphosphate + ATP <=> 2'-Deoxy-5-hydroxymethylcytidine-5'-triphosphate + ADP (R00139, EC 2.7.4.6). Catalysed by nucleoside-diphosphate kinase: RoseRS_0772.
  Deoxycytidine => Deoxyuridine. Deoxycytidine + H2O <=> Deoxyuridine + Ammonia (R02485, EC 3.5.4.5). Catalysed by cytidine deaminase: RoseRS_4396.
  dCTP => dUTP. dCTP + H2O <=> dUTP + Ammonia (R02325, EC 3.5.4.13). Catalysed by dCTP deaminase: RoseRS_4201.
  Cytidine => Uridine. Cytidine + H2O <=> Uridine + Ammonia (R01878, EC 3.5.4.5). Catalysed by cytidine deaminase: RoseRS_4396.

Name of this pathway: Pyrimidine metabolism - Roseiflexus sp. RS-1
KEGG pathway rrs00240
Class: Metabolism > Nucleotide metabolism

## Modules complete in this genome
  Pyrimidine ribonucleotide biosynthesis, UMP => UDP/UTP,CDP/CTP (M00052)
